L-threonine degradation via oxydo-reductase pathway in Cereibacter ovatus

Class: Amino-acid degradation. Proteins placed by automatic annotation (unreviewed entries).

Sub-pathway: glycine from L-threonine
Step 2 of 2: glycine C-acetyltransferase (EC 2.3.1.29). Genes: kbl (SAMN05878503_109108, A0A285CUY4)
  glycine + acetyl-CoA = (2S)-2-amino-3-oxobutanoate + CoA [RHEA:20736]
